L-arginine biosynthesis in Shinella granuli

Class: Amino-acid biosynthesis. Proteins placed by automatic annotation (unreviewed entries).

Sub-pathway: N(2)-acetyl-L-ornithine from L-glutamate
Step 1 of 4: amino-acid N-acetyltransferase (EC 2.3.1.1); glutamate N-acetyltransferase (EC 2.3.1.35). Genes: argJ (EV665_107220, A0A4R2CWQ7)
  L-glutamate + acetyl-CoA = N-acetyl-L-glutamate + CoA + H(+) [RHEA:24292]
  N(2)-acetyl-L-ornithine + L-glutamate = N-acetyl-L-glutamate + L-ornithine [RHEA:15349]
Step 2 of 4: acetylglutamate kinase (EC 2.7.2.8). Genes: argB (EV665_104226, A0A4R2D1C9)
  N-acetyl-L-glutamate + ATP = N-acetyl-L-glutamyl 5-phosphate + ADP [RHEA:14629]
Step 3 of 4: N-acetyl-gamma-glutamyl-phosphate reductase (EC 1.2.1.38). Genes: argC (EV665_102387, A0A4R2D2I9)
  N-acetyl-L-glutamate 5-semialdehyde + phosphate + NADP(+) = N-acetyl-L-glutamyl 5-phosphate + NADPH + H(+) [RHEA:21588]
Step 4 of 4: acetylornithine transaminase (EC 2.6.1.11). Genes: argD (EV665_104265, A0A4R2D5D0)
  N(2)-acetyl-L-ornithine + 2-oxoglutarate = N-acetyl-L-glutamate 5-semialdehyde + L-glutamate [RHEA:18049]

Sub-pathway: carbamoyl phosphate from bicarbonate
Step 1 of 1: carbamoyl-phosphate synthase (glutamine-hydrolyzing) (EC 6.3.5.5). Genes: carA (EV665_101203, A0A4R2D9D9)
  hydrogencarbonate + L-glutamine + 2 ATP + H2O = carbamoyl phosphate + L-glutamate + 2 ADP + phosphate + 2 H(+) [RHEA:18633]
  L-glutamine + H2O = L-glutamate + NH4(+) [RHEA:15889]
Step 1 of 1: carbamoyl-phosphate synthase (glutamine-hydrolyzing) (EC 6.3.5.5); carbamoyl-phosphate synthase (ammonia) (EC 6.3.4.16). Genes: carB (EV665_101188, A0A4R2D7X5)
  hydrogencarbonate + L-glutamine + 2 ATP + H2O = carbamoyl phosphate + L-glutamate + 2 ADP + phosphate + 2 H(+) [RHEA:18633]
  hydrogencarbonate + NH4(+) + 2 ATP = carbamoyl phosphate + 2 ADP + phosphate + 2 H(+) [RHEA:18029]

Sub-pathway: L-arginine from L-ornithine and carbamoyl phosphate
Step 2 of 3: argininosuccinate synthase (EC 6.3.4.5). Genes: argG (EV665_10718, A0A4R2D1N1)
  L-citrulline + L-aspartate + ATP = 2-(N(omega)-L-arginino)succinate + AMP + diphosphate + H(+) [RHEA:10932]
Step 3 of 3: argininosuccinate lyase (EC 4.3.2.1). Genes: argH (EV665_107248, A0A4R2CYK0), argH (EV665_13010, A0A4V2RG53)
  2-(N(omega)-L-arginino)succinate = fumarate + L-arginine [RHEA:24020]
